Organism: Manihot esculenta
Source: MapMan bin assignment (MapMan store resource 540)

Genes assigned to this bin (1):
- LOC110626577 (electron transfer flavoprotein-ubiquinone oxidoreductase, mitochondrial)

MapMan bin: Amino acid metabolism > amino acid degradation > branched-chain amino acids > acyl-CoA dehydrogenase oxidation > electron transfer flavoprotein-ubiquinone oxidoreductase (ETF-QO)
Identifier: 4.6.7.8.2
Parent bin: Amino acid metabolism > amino acid degradation > branched-chain amino acids > acyl-CoA dehydrogenase oxidation
